Pathway: Retinol metabolism - Bombus pyrosoma
KEGG pathway bpyo00830
Organism: Bombus pyrosoma (Eukaryotes > Animals > Insects > Hymenoptera)
Projected from a reference pathway through KEGG orthologs, so not all of it need apply to this organism.
Class: Metabolism > Metabolism of cofactors and vitamins

## Reactions
- Retinoate => all-trans-Retinoyl-beta-glucuronide. Retinoate + UDP-glucuronate <=> all-trans-Retinoyl-beta-glucuronide + UDP (R02902, EC 2.4.1.17). Catalysed by glucuronosyltransferase: 122566754, 122567168, 122569359, 122570484, 122572378, 122572380, 122572381.
- 11-cis-Retinol => 11-cis-Retinyl palmitate. Palmitoyl-CoA + 11-cis-Retinol <=> CoA + 11-cis-Retinyl palmitate (R08381, EC 2.3.1.76). Catalysed by diacylglycerol O-acyltransferase 1: mdy (122574321).
- 9-cis-Retinol <=> 9-cis-Retinal. 9-cis-Retinol + NADP+ <=> 9-cis-Retinal + NADPH + H+ (R08383, EC 1.1.1.-). Catalysed by dehydrogenase/reductase SDR family member 4: 122571709; retinol dehydrogenase 12: 122574484, 122576105.
- Retinol <=> Retinal. Retinol + NAD+ <=> Retinal + NADH + H+ (R02124, EC 1.1.1.1, 1.1.1.105). Catalysed by S-(hydroxymethyl)glutathione dehydrogenase / alcohol dehydrogenase: Fdh (122567231); all-trans-retinol dehydrogenase (NAD+): firl (122571034), Ldsdh1 (122572409), 122572452, 122572453.
- Retinol => Retinyl ester. Acyl-CoA + Retinol <=> CoA + Retinyl ester (R02366, EC 2.3.1.76). Catalysed by diacylglycerol O-acyltransferase 1: mdy.
- Retinol <=> Retinyl palmitate. Palmitoyl-CoA + Retinol <=> CoA + Retinyl palmitate (R02367, EC 2.3.1.76). Catalysed by diacylglycerol O-acyltransferase 1: mdy.
- Retinol <=> Retinal. Retinol + NADP+ <=> Retinal + NADPH + H+ (R08379, EC 1.1.1.300). Catalysed by dehydrogenase/reductase SDR family member 4: 122571709; retinol dehydrogenase 12: 122574484, 122576105; retinol dehydrogenase 13: 122567553.

## Other genes on the map
- 122568316: UDP-glucosyltransferase 2-like isoform X1
- 122568318: UDP-glycosyltransferase UGT5-like
- 122568319: UDP-glycosyltransferase UGT5-like
- 122568320: UDP-glycosyltransferase UGT5-like
